A KEGG organism pathway
Organism: Marinobacterium sp. LSUCC0821 (Prokaryotes > Bacteria > other Gammaproteobacteria > Marinobacterium)
Genes are placed on KEGG's reference pathway by orthology. The organism may not use every step.
Only part of this genome's gene assignments is listed here.

[Genes]
* pnp (HH196_10680): polyribonucleotide nucleotidyltransferase [K00962; EC 2.7.7.8]
* ruvC (HH196_01715): crossover junction endodeoxyribonuclease RuvC [K01159; EC 3.1.21.10]
* dnaB (HH196_06570): replicative DNA helicase [K02314; EC 5.6.2.3]
* HH196_06915: DNA primase [K02316; EC 2.7.7.101]
* polA (HH196_08845): DNA polymerase I [K02335; EC 2.7.7.7]
* dnaE (HH196_11235): DNA polymerase III subunit alpha [K02337; EC 2.7.7.7]
* dnaN (HH196_09170): DNA polymerase III subunit beta [K02338; EC 2.7.7.7]
* HH196_05400: DNA polymerase III subunit delta' [K02341; EC 2.7.7.7]
* dnaQ (HH196_05525): DNA polymerase III subunit epsilon [K02342; EC 2.7.7.7]
* HH196_07060: 3'-5' exonuclease [K02342; EC 2.7.7.7]
* dnaX (HH196_06080): DNA polymerase III subunit gamma/tau [K02343; EC 2.7.7.7]
* ssb (HH196_09410): single-strand DNA-binding protein [K03111]
* ruvB (HH196_01725): Holliday junction branch migration DNA helicase RuvB [K03551; EC 5.6.2.4]
* recA (HH196_11310): recombination protein RecA [K03553]
* recD (HH196_02835): exodeoxyribonuclease V subunit alpha [K03581; EC 3.1.11.5]
* recB (HH196_02830): exodeoxyribonuclease V subunit beta [K03582; EC 3.1.11.5]
* recC (HH196_02825): exodeoxyribonuclease V subunit gamma [K03583; EC 3.1.11.5]
* recO (HH196_00840): DNA repair protein RecO (recombination protein O) [K03584]
* recF (HH196_09165): DNA replication and repair protein RecF [K03629]
* recN (HH196_10420): DNA repair protein RecN (Recombination protein N) [K03631]
* recQ (HH196_02230): DNA helicase RecQ [K03654; EC 5.6.2.4]
* recG (HH196_08665): ATP-dependent DNA helicase RecG [K03655; EC 5.6.2.4]
* uvrD (HH196_08855): DNA helicase II [K03657; EC 5.6.2.4]
* HH196_09855: primosomal protein N' [K04066; EC 5.6.2.4]
* recR (HH196_06070): recombination protein RecR [K06187]
* recJ (HH196_10550): single-stranded-DNA-specific exonuclease [K07462; EC 3.1.-.-]

The pathway described above: Homologous recombination - Marinobacterium sp. LSUCC0821
KEGG pathway marl03440
Class: Genetic Information Processing > Replication and repair
